# Secondary metabolism > terpenoids > carotenoid biosynthesis > apocarotenoids

Organism: Calamus simplicifolius
Source: MapMan bin assignment (PLAZA 5.0)

Secondary metabolism > terpenoids > carotenoid biosynthesis > apocarotenoids > class-CCD1 carotenoid cleavage dioxygenase (1):
CALSI_Maker00010849

Secondary metabolism > terpenoids > carotenoid biosynthesis > apocarotenoids > class-CCD4 carotenoid cleavage dioxygenase (1):
CALSI_Maker00030476

Secondary metabolism > terpenoids > carotenoid biosynthesis > apocarotenoids > zaxinone synthase (ZAS) (3):
CALSI_Maker00007289, CALSI_Maker00015445, CALSI_Maker00021818

Identifier: 9.1.6.3
Parent bin: Secondary metabolism > terpenoids > carotenoid biosynthesis
Child terms with annotated genes: Secondary metabolism > terpenoids > carotenoid biosynthesis > apocarotenoids > class-CCD1 carotenoid cleavage dioxygenase (1); Secondary metabolism > terpenoids > carotenoid biosynthesis > apocarotenoids > class-CCD4 carotenoid cleavage dioxygenase (1); Secondary metabolism > terpenoids > carotenoid biosynthesis > apocarotenoids > zaxinone synthase (ZAS) (3)
